Folate biosynthesis - Aspergillus clavatus
KEGG pathway act00790
Organism: Aspergillus clavatus (Eukaryotes > Fungi > Ascomycetes > Eurotiomycetes)
Projected from a reference pathway through KEGG orthologs, so not all of it need apply to this organism.
Class: Metabolism > Metabolism of cofactors and vitamins

Tetrahydrofolate biosynthesis, GTP => THF (module M00126, partly present):
Step 1: GTP => Formamidopyrimidine nucleoside triphosphate. GTP + H2O <=> Formamidopyrimidine nucleoside triphosphate (R00428, EC 3.5.4.16). Catalysed by GTP cyclohydrolase IA: ACLA_002010.
Step 2: Formamidopyrimidine nucleoside triphosphate => 2,5-Diaminopyrimidine nucleoside triphosphate. Formamidopyrimidine nucleoside triphosphate + H2O <=> 2,5-Diaminopyrimidine nucleoside triphosphate + Formate (R05046, EC 3.5.4.16). Catalysed by GTP cyclohydrolase IA: ACLA_002010.
Step 3: 2,5-Diaminopyrimidine nucleoside triphosphate <=> 2,5-Diamino-6-(5'-triphosphoryl-3',4'-trihydroxy-2'-oxopentyl)-amino-4-oxopyrimidine (R05048, EC 3.5.4.16). Catalysed by GTP cyclohydrolase IA: ACLA_002010.
Step 4: 2,5-Diamino-6-(5'-triphosphoryl-3',4'-trihydroxy-2'-oxopentyl)-amino-4-oxopyrimidine => 7,8-Dihydroneopterin 3'-triphosphate. 7,8-Dihydroneopterin 3'-triphosphate + H2O <=> 2,5-Diamino-6-(5'-triphosphoryl-3',4'-trihydroxy-2'-oxopentyl)-amino-4-oxopyrimidine (R04639, EC 3.5.4.16). Catalysed by GTP cyclohydrolase IA: ACLA_002010.
Step 5: 7,8-Dihydroneopterin 3'-triphosphate => Dihydroneopterin phosphate. Reaction R04638. No gene is listed for this step.
Step 6: Dihydroneopterin phosphate => 7,8-Dihydroneopterin. Reaction R04621. No gene is listed for this step.
* Alternative to steps 5-6: 7,8-Dihydroneopterin 3'-triphosphate => 7,8-Dihydroneopterin. 7,8-Dihydroneopterin 3'-triphosphate + 3 H2O <=> 7,8-Dihydroneopterin + 3 Orthophosphate (R04620, EC 3.1.3.1). Catalysed by alkaline phosphatase: ACLA_091730; alkaline phosphatase D: ACLA_001270, ACLA_083700.
Step 7: 7,8-Dihydroneopterin => 6-(Hydroxymethyl)-7,8-dihydropterin. Reaction R03504. No gene is listed for this step.
Step 8: 6-(Hydroxymethyl)-7,8-dihydropterin => 6-Hydroxymethyl-7,8-dihydropterin diphosphate. ATP + 6-(Hydroxymethyl)-7,8-dihydropterin <=> AMP + 6-Hydroxymethyl-7,8-dihydropterin diphosphate (R03503, EC 2.7.6.3). Catalysed by 2-amino-4-hydroxy-6-hydroxymethyldihydropteridine diphosphokinase / dihydropteroate synthase: ACLA_068920.
Step 9: From the product of step 7: 6-(Hydroxymethyl)-7,8-dihydropterin => Dihydropteroate. 6-(Hydroxymethyl)-7,8-dihydropterin + 4-Aminobenzoate <=> Dihydropteroate + H2O (R03066, EC 2.5.1.15). Catalysed by 2-amino-4-hydroxy-6-hydroxymethyldihydropteridine diphosphokinase / dihydropteroate synthase: ACLA_068920.
Step 10: From the product of step 8: 6-Hydroxymethyl-7,8-dihydropterin diphosphate => Dihydropteroate. 6-Hydroxymethyl-7,8-dihydropterin diphosphate + 4-Aminobenzoate <=> Diphosphate + Dihydropteroate (R03067, EC 2.5.1.15). Catalysed by 2-amino-4-hydroxy-6-hydroxymethyldihydropteridine diphosphokinase / dihydropteroate synthase: ACLA_068920.
Step 11: Dihydropteroate => Dihydrofolate. ATP + Dihydropteroate + L-Glutamate <=> ADP + Orthophosphate + Dihydrofolate (R02237, EC 6.3.2.12, 6.3.2.17). Catalysed by folylpolyglutamate synthase: ACLA_007860, ACLA_047420; dihydrofolate synthase: ACLA_045970.
Step 12: Dihydrofolate <=> Tetrahydrofolate. Tetrahydrofolate + NAD+ <=> Dihydrofolate + NADH + H+ (R00936, EC 1.5.1.3). Catalysed by dihydrofolate reductase: ACLA_080730. Alternatively: Tetrahydrofolate + NADP+ <=> Dihydrofolate + NADPH + H+ (R00939, EC 1.5.1.3). Catalysed by dihydrofolate reductase: ACLA_080730.

Molybdenum cofactor biosynthesis, GTP => molybdenum cofactor (module M00880, partly present):
Step 1: GTP => (8S)-3',8-Cyclo-7,8-dihydroguanosine 5'-triphosphate. GTP + S-Adenosyl-L-methionine + Reduced acceptor <=> (8S)-3',8-Cyclo-7,8-dihydroguanosine 5'-triphosphate + 5'-Deoxyadenosine + L-Methionine + Acceptor (R09394, EC 4.1.99.22). Catalysed by GTP 3',8-cyclase: ACLA_019200.
Step 2: (8S)-3',8-Cyclo-7,8-dihydroguanosine 5'-triphosphate => Precursor Z. Reaction R11372. No gene is listed for this step.
Step 3: Precursor Z => Molybdopterin. Precursor Z + 2 Thiocarboxy-[sulfur-carrier protein] <=> Molybdopterin + 2 Sulfur-carrier protein (R09395, EC 2.8.1.12). Catalysed by molybdopterin synthase catalytic subunit: ACLA_035560.
Step 4: Molybdopterin => Adenylated molybdopterin. ATP + Molybdopterin <=> Diphosphate + Adenylated molybdopterin (R09726, EC 2.7.7.75). Catalysed by gephyrin: ACLA_074490.
Step 5: Adenylated molybdopterin => Molybdoenzyme molybdenum cofactor. Adenylated molybdopterin + Molybdate <=> Molybdoenzyme molybdenum cofactor + AMP + H2O (R09735, EC 2.10.1.1). Catalysed by gephyrin: ACLA_074490.

Further reactions:
* GTP => 2,5-Diamino-6-(5-phospho-D-ribosylamino)pyrimidin-4(3H)-one. GTP + 4 H2O <=> Formate + 2,5-Diamino-6-(5-phospho-D-ribosylamino)pyrimidin-4(3H)-one + 2 Orthophosphate (R00425, EC 3.5.4.25). Catalysed by GTP cyclohydrolase II: ACLA_022130.
* 4-(beta-D-Ribofuranosyl)aniline 5'-phosphate + 6-Hydroxymethyl-7,8-dihydropterin diphosphate => N-[(7,8-Dihydropterin-6-yl)methyl]-4-(beta-D-ribofuranosyl)aniline 5'-phosphate. 6-Hydroxymethyl-7,8-dihydropterin diphosphate + 4-(beta-D-Ribofuranosyl)aniline 5'-phosphate <=> N-[(7,8-Dihydropterin-6-yl)methyl]-4-(beta-D-ribofuranosyl)aniline 5'-phosphate + Diphosphate (R10339, EC 2.5.1.105). Catalysed by 7,8-dihydropterin-6-yl-methyl-4-(beta-D-ribofuranosyl)aminobenzene 5'-phosphate synthase: ACLA_035590.
* Dihydrofolate <=> Folate. Dihydrofolate + NAD+ <=> Folate + NADH + H+ (R02235, EC 1.5.1.3). Catalysed by dihydrofolate reductase: ACLA_080730.
* Folate => Tetrahydrofolate. Tetrahydrofolate + 2 NAD+ <=> Folate + 2 NADH + 2 H+ (R00937, EC 1.5.1.3). Catalysed by dihydrofolate reductase: ACLA_080730.
* Tetrahydrofolate <=> THF-L-glutamate. ATP + Tetrahydrofolate + L-Glutamate <=> ADP + Orthophosphate + THF-L-glutamate (R00942, EC 6.3.2.17). Catalysed by folylpolyglutamate synthase: ACLA_007860, ACLA_047420.
* Folate => Tetrahydrofolate. Tetrahydrofolate + 2 NADP+ <=> Folate + 2 NADPH + 2 H+ (R00940, EC 1.5.1.3). Catalysed by dihydrofolate reductase: ACLA_080730.
* Dihydrofolate <=> Folate. Dihydrofolate + NADP+ <=> Folate + NADPH + H+ (R02236, EC 1.5.1.3). Catalysed by dihydrofolate reductase: ACLA_080730.
* 4a-Hydroxytetrahydrobiopterin => Dihydrobiopterin. 4a-Hydroxytetrahydrobiopterin <=> Dihydrobiopterin + H2O (R04734, EC 4.2.1.96). Catalysed by 4a-hydroxytetrahydrobiopterin dehydratase: ACLA_071450.
* 7,8-Dihydrobiopterin => Tetrahydrobiopterin. Tetrahydrobiopterin + NADP+ <=> 7,8-Dihydrobiopterin + NADPH + H+ (R11765, EC 1.5.1.3). Catalysed by dihydrofolate reductase: ACLA_080730.
* Molybdoenzyme molybdenum cofactor => Thio-molybdenum cofactor. Molybdoenzyme molybdenum cofactor + L-Cysteine + Reduced acceptor + H+ <=> Thio-molybdenum cofactor + L-Alanine + H2O + Acceptor (R11583, EC 2.8.1.9). Catalysed by molybdenum cofactor sulfurtransferase: ACLA_048350.
* Chorismate => 4-Amino-4-deoxychorismate. Chorismate + L-Glutamine <=> 4-Amino-4-deoxychorismate + L-Glutamate (R01716, EC 2.6.1.85). Catalysed by para-aminobenzoate synthetase: ACLA_095720.
* 4-Amino-4-deoxychorismate => 4-Aminobenzoate. 4-Amino-4-deoxychorismate <=> 4-Aminobenzoate + Pyruvate (R05553, EC 4.1.3.38). Catalysed by 4-amino-4-deoxychorismate lyase: ACLA_093250, ACLA_093270.
* THF-polyglutamate <=> THF-polyglutamate. ATP + THF-polyglutamate(n) + L-Glutamate <=> ADP + Orthophosphate + THF-polyglutamate(n+1) (R04241, EC 6.3.2.17). Catalysed by folylpolyglutamate synthase: ACLA_007860, ACLA_047420.

Compounds on the reference map, across all species:
GTP; Tetrahydrofolate; 5-Phospho-alpha-D-ribose 1-diphosphate; 4-Hydroxybenzoate; Chorismate; Glycolaldehyde; Dihydrobiopterin; Tetrahydrobiopterin; Dihydrofolate; Folate; 4-Aminobenzoate; Sepiapterin; Dihydropteroate; 5,6,7,8-Tetrahydromethanopterin; 6-(Hydroxymethyl)-7,8-dihydropterin; 2,5-Diamino-6-(5-phospho-D-ribosylamino)pyrimidin-4(3H)-one; Pyrimidodiazepine; 7,8-Dihydrobiopterin; THF-polyglutamate; 6-Pyruvoyltetrahydropterin; 6-Lactoyl-5,6,7,8-tetrahydropterin; 6-Hydroxymethyl-7,8-dihydropterin diphosphate; 7,8-Dihydroneopterin; 7,8-Dihydroneopterin 3'-triphosphate; Formamidopyrimidine nucleoside triphosphate; 2,5-Diaminopyrimidine nucleoside triphosphate; Molybdopterin; Dihydroneopterin phosphate; Neopterin; 7,8-Dihydromethanopterin; 2,5-Diamino-6-(5'-triphosphoryl-3',4'-trihydroxy-2'-oxopentyl)-amino-4-oxopyrimidine; Biopterin; THF-L-glutamate; 4-Amino-4-deoxychorismate; 4a-Hydroxytetrahydrobiopterin; 7-Cyano-7-carbaguanine; 7-Aminomethyl-7-carbaguanine; Molybdoenzyme molybdenum cofactor; Precursor Z; Tetrahydrosarcinapterin; Adenylated molybdopterin; Guanylyl molybdenum cofactor; 6-Carboxy-5,6,7,8-tetrahydropterin; 7-Carboxy-7-carbaguanine; L-threo-Tetrahydrobiopterin; 4-(beta-D-Ribofuranosyl)aniline 5'-phosphate; N-[(7,8-Dihydropterin-6-yl)methyl]-4-(beta-D-ribofuranosyl)aniline 5'-phosphate; 7,8-Dihydroneopterin 2'-phosphate; 7,8-Dihydroneopterin 2',3'-cyclic phosphate; 5,6,7,8-Tetrahydromonapterin; 7,8-Dihydromonapterin; 7,8-Dihydroxanthopterin; 7,8-Dihydromonapterin 3'-triphosphate; 4-(beta-D-Ribofuranosyl)phenol 5'-phosphate; (8S)-3',8-Cyclo-7,8-dihydroguanosine 5'-triphosphate; Cytidylyl molybdenum cofactor; Thio-molybdenum cofactor; 6-(1'-Hydroxy-2'-oxopropyl)-tetrahydropterin

Related pathways:
* Purine metabolism; Phenylalanine, tyrosine and tryptophan biosynthesis; One carbon pool by folate; Methane metabolism
